Photosynthesis > photophosphorylation > chlororespiration > NADH dehydrogenase-like (NDH) complex > lumen subcomplex L > component PnsL2/PQL1
Daucus carota, MapMan bin assignment (PLAZA 5.0)

Identifier: 1.1.8.1.4.2
Parent bin: Photosynthesis > photophosphorylation > chlororespiration > NADH dehydrogenase-like (NDH) complex > lumen subcomplex L

Genes assigned to this bin (1):
- DCAR_007169
